Target: NPC1
Organism: Homo sapiens
Evidence: text mining, prediction, high-throughput screens or automatic expansion of pathway diagrams; not curated as such by hand
Identifier: O15118
Protein name: NPC intracellular cholesterol transporter 1

Text-mined or predicted regulation:
ATF1 (Cyclic AMP-dependent transcription factor ATF-1) induces transcription of NPC1 [ExTRI; PMID 11796528]
PPARA (Peroxisome proliferator-activated receptor alpha) induces transcription of NPC1 [GEREDB; PMID 16162941]
Transcription factors without a cited paper, each regulates transcription of NPC1: CEBPA, MITF [PAZAR, ReMap, DoRothEA confidence B]; E2F4, EGR1, ETS1, FOXA1, FOXP1, HNF4A, RUNX1, TFAP2C, ZNF263 [PAZAR, DoRothEA confidence D]; STAT1, STAT2, TFAP2A, TGIF2 [ReMap, DoRothEA confidence D]; STAT3 [ENCODE-proximal]